Glycine and Serine Metabolism in Mycobacterium elephantis Lipa
Subsystem of EMBL GEMs Mycobacterium elephantis Lipa, a genome-scale metabolic model of Mycobacterium elephantis Lipa. It holds 10 reactions and 12 genes.
The model file names no subsystems; reactions are grouped by the subsystem or pathway that their identifiers have in BiGG, VMH, KEGG or MetaCyc, so a group may be only a fragment of its pathway.

reaction | equation | compartment | EC | gene rule | PMID
D-serine dehydrogenase | NADP+ + D-Serine ⇌ 2-Aminomalonate semialdehyde + H+ + NADPH | cytosol | - | ABQF28_RS17695 | -
L-serine dehydrogenase | NADP+ + L-Serine ⇌ 2-Aminomalonate semialdehyde + H+ + NADPH | cytosol | 1.1.1.276 | ABQF28_RS17695 | -
Glycerate kinase | ATP + (R)-Glycerate → D-Glycerate 2-phosphate + ADP + H+ | cytosol | 2.7.1.31 | WP_046753363.1 | -
Phosphoglycerate dehydrogenase | 3-Phospho-D-glycerate + NAD+ → 3-Phosphohydroxypyruvate + H+ + NADH | cytosol | 1.1.1.95 | WP_046750459.1 or WP_046751339.1 or WP_046754759.1 | -
Phosphoserine transaminase | 3-Phosphohydroxypyruvate + L-Glutamate → 2-Oxoglutarate + O-Phospho-L-serine | cytosol | 2.6.1.52 | WP_046754670.1 | -
Phosphoserine phosphatase (L-serine) | H2O + O-Phospho-L-serine → Phosphate + L-Serine | cytosol | 3.1.3.3 | WP_046750657.1 or ABQF28_RS17605 | -
Glycine hydroxymethyltransferase, reversible | L-Serine + 5,6,7,8-Tetrahydrofolate ⇌ Glycine + H2O + 5,10-Methylenetetrahydrofolate | cytosol | 2.1.2.1 | WP_046751978.1 | -
L-serine deaminase | L-Serine → Ammonium + Pyruvate | cytosol | 4.3.1.19 | WP_046754824.1 | -
Sarcosine oxidase | H2O + O2 + Sarcosine → Formaldehyde + Glycine + Hydrogen peroxide | cytosol | 1.5.3.1 | thiO | -
L-threonine dehydrogenase | NAD+ + L-Threonine → L-2-Amino-3-oxobutanoate + H+ + NADH | cytosol | 1.1.1.103 | WP_046751372.1 | -

Genes: ABQF28_RS17695, WP_046751978.1, WP_046753363.1, WP_046750459.1, WP_046751339.1, WP_046754759.1, WP_046754670.1, WP_046750657.1, ABQF28_RS17605, thiO, WP_046754824.1, WP_046751372.1